Tetrahydrofolate interconversion in Pseudoclavibacter caeni

Class: One-carbon metabolism. Proteins placed by automatic annotation (unreviewed entries).

Member: glycine hydroxymethyltransferase (EC 2.1.2.1). Genes: glyA (F8O02_06425, A0A7C8FXU7)
  (6R)-5,10-methylene-5,6,7,8-tetrahydrofolate + glycine + H2O = (6S)-5,6,7,8-tetrahydrofolate + L-serine [RHEA:15481]
Member: methylenetetrahydrofolate reductase (NADH) (EC 1.5.1.54); methylenetetrahydrofolate reductase [NAD(P)H] (EC 1.5.1.20). Genes: F8O02_02050 (A0A7C8BSH7)
  (6S)-5-methyl-5,6,7,8-tetrahydrofolate + NAD(+) = (6R)-5,10-methylene-5,6,7,8-tetrahydrofolate + NADH + H(+) [RHEA:19821]
Member: methylenetetrahydrofolate dehydrogenase (NADP(+)) (EC 1.5.1.5); methenyltetrahydrofolate cyclohydrolase (EC 3.5.4.9). Genes: folD (F8O02_06420, A0A7C8BN11)
  (6R)-5,10-methylene-5,6,7,8-tetrahydrofolate + NADP(+) = (6R)-5,10-methenyltetrahydrofolate + NADPH [RHEA:22812]
  (6R)-5,10-methenyltetrahydrofolate + H2O = (6R)-10-formyltetrahydrofolate + H(+) [RHEA:23700]
